Heparan sulfate biosynthesis in Parasteatoda tepidariorum

Class: Glycan metabolism. Proteins placed by automatic annotation (unreviewed entries).

Member: protein xylosyltransferase (EC 2.4.2.26). Genes: A0A2L2YIX3, A0A2L2YIY5, A0A2L2YJ86
  L-seryl-[protein] + UDP-alpha-D-xylose = 3-O-(beta-D-xylosyl)-L-seryl-[protein] + UDP + H(+) [RHEA:50192]
